Organism: Novibacillus thermophilus. Proteins placed by automatic annotation (unreviewed entries).

Member: N-acetylmuramic acid 6-phosphate etherase (EC 4.2.1.126). Genes: murQ (B0W44_11855, A0A1U9K8I9)
  N-acetyl-D-muramate 6-phosphate + H2O = N-acetyl-D-glucosamine 6-phosphate + (R)-lactate [RHEA:26410]

Pathway: N-acetylmuramate degradation (amino-sugar metabolism) in Novibacillus thermophilus.
